Acetyl-CoA biosynthesis in Clostridium acetireducens DSM 10703

Class: Metabolic intermediate biosynthesis. Proteins placed by automatic annotation (unreviewed entries).

Sub-pathway: acetyl-CoA from acetate
Step 1 of 2: acetate kinase (EC 2.7.2.1). Genes: ackA (CLOACE_00380, A0A1E8F207)
  acetate + ATP = acetyl phosphate + ADP [RHEA:11352]
